Organism: Beta vulgaris subsp. vulgaris
Source: MapMan bin assignment (MapMan store resource 534)

Threonylcarbamoyl-AMP synthase (2):
bv6_132060_dxew, bv7_168910_eyqm

A-to-I editing (3):
bv1_006030_nekk, bv1_017010_yjcs, bv9_225660_izwn

Acetylation (4):
bv4_073340_kyta bv6_139110_uhhy bv8_181710_fhaq bv8_181730_okuy

Methylation (23):
bv1_009110_czsg, bv1_021360_zess, bv2_028080_gryg, bv2_034380_pgqw, bv2_042740_ycfq, bv2_046590_mgoo, bv3_059520_dymr, bv4_093370_uynd, bv4_096600_hgpx, bv5_105260_cqpq, bv5_105480_ream, bv5_108590_gfqk, bv5_119460_oocz, bv5_122240_exck, bv5_122280_tyyh, bv6_138510_wghk, bv6_140810_tmys, bv8_189400_faqr, bv8_195720_aago, bv9_208060_feno, bv9_211700_tfag, bv9_211860_xuwu, bv_020390_jmet

Thiolation CTU1-URM1 pathway (5):
bv2_029610_jhpg, bv3_061550_cgzj, bv4_088670_fasm, bv1_020060_nyhr, bv2_038180_waad

KEOPS/EKC threonylcarbamoyl-AMP synthase complex (4):
bv3_051770_uasz, bv3_057710_twnj, bv5_119680_zqnu, bv5_126330_ixjt

Mitochondrial threonylcarbamoyl transferase (1):
bv1_018950_skch

Adenine-N6-methyltransferase (1):
bv8_198910_iike

Endoribonuclease (4):
bv_012540_irjx bv9_221210_qwum bv5_115080_uppp bv9_204510_pdng

Methylthiotransferase (1):
bv1_001450_iiwe

Guanylyltransferase (2):
bv5_117500_imuf, bv8_199580_esia

Pseudouridylation (17):
bv1_005500_fpcn, bv1_012470_hfdt, bv2_035880_yyii, bv2_036190_dzra, bv2_046220_hsfe, bv3_070240_ynug, bv4_076770_rtzt, bv4_083680_ofsh, bv5_112880_xjij, bv6_143990_hjex, bv6_144420_eqff, bv6_145110_fnhu, bv7_175580_icsd, bv7_177780_ooay, bv9_223790_wrxz, bv_008190_wutd, bv_008770_zfnu

Uridylation (6):
bv2_029250_jsau, bv3_061560_ehgy, bv4_087920_yzqy, bv6_127310_ukmr, bv6_152950_ntyt, bv9_224410_qxmk

MapMan bin: RNA processing > RNA modification > tRNA maturation
Identifier: 16.2.4
Parent bin: RNA processing > RNA modification
Child terms with annotated genes: RNA processing > RNA modification > tRNA maturation > threonylcarbamoyl-AMP synthase (SUA5) (2); RNA processing > RNA modification > tRNA maturation > A-to-I RNA editing (3); RNA processing > RNA modification > tRNA maturation > tRNA acetylation (4); RNA processing > RNA modification > tRNA maturation > tRNA methylation (23); RNA processing > RNA modification > tRNA maturation > tRNA thiolation CTU1-URM1 pathway (5); RNA processing > RNA modification > tRNA maturation > KEOPS/EKC threonylcarbamoyl-AMP synthase complex (4); RNA processing > RNA modification > tRNA maturation > mitochondrial tRNA threonylcarbamoyl transferase (1); RNA processing > RNA modification > tRNA maturation > tRNA adenine-N6-methyltransferase (1); RNA processing > RNA modification > tRNA maturation > endoribonuclease (RNase Z) (4); RNA processing > RNA modification > tRNA maturation > tRNA methylthiotransferase (1); RNA processing > RNA modification > tRNA maturation > histidine-tRNA guanylyltransferase (ICA) (2); RNA processing > RNA modification > tRNA maturation > tRNA pseudouridylation (17); RNA processing > RNA modification > tRNA maturation > tRNA uridylation (6)
